Pyrimidine metabolism - Myotis myotis (greater mouse-eared bat)
KEGG pathway mmyo00240
Organism: Myotis myotis (greater mouse-eared bat) (Eukaryotes > Animals > Mammals > Chiroptera)
Derived from the reference map by orthology, which does not show that the pathway is active here.
Class: Metabolism > Nucleotide metabolism

[Pyrimidine degradation, uracil => beta-alanine, thymine => 3-aminoisobutanoate (module M00046, complete in this genome)]
1) Uracil <=> 5,6-Dihydrouracil. 5,6-Dihydrouracil + NADP+ <=> Uracil + NADPH + H+ (R00978, EC 1.3.1.2). Catalysed by dihydropyrimidine dehydrogenase (NADP+): DPYD (118673617).
2) 5,6-Dihydrouracil <=> 3-Ureidopropionate. 5,6-Dihydrouracil + H2O <=> 3-Ureidopropionate (R02269, EC 3.5.2.2). Catalysed by dihydropyrimidinase: DPYS (118670711).
3) 3-Ureidopropionate => beta-Alanine. 3-Ureidopropionate + H2O <=> beta-Alanine + CO2 + Ammonia (R00905, EC 3.5.1.6). Catalysed by beta-ureidopropionase: UPB1 (118655520).
4) New starting compound: Thymine <=> (R)-5,6-Dihydrothymine. (R)-5,6-Dihydrothymine + NADP+ <=> Thymine + NADPH + H+ (R01415, EC 1.3.1.2). Catalysed by dihydropyrimidine dehydrogenase (NADP+): DPYD.
5) (R)-5,6-Dihydrothymine <=> (R)-3-Ureidoisobutyrate. (R)-5,6-Dihydrothymine + H2O <=> (R)-3-Ureidoisobutyrate (R03055, EC 3.5.2.2). Catalysed by dihydropyrimidinase: DPYS.
6) (R)-3-Ureidoisobutyrate => (R)-3-Amino-2-methylpropanoate. (R)-3-Ureidoisobutyrate + H2O <=> (R)-3-Amino-2-methylpropanoate + CO2 + Ammonia (R04666, EC 3.5.1.6). Catalysed by beta-ureidopropionase: UPB1.

[Pyrimidine deoxyribonucleotide biosynthesis, UDP => dTTP (module M00938, complete in this genome)]
1) UDP => dUDP. dUDP + Thioredoxin disulfide + H2O <=> Thioredoxin + UDP (R02018, EC 1.17.4.1). Catalysed by ribonucleoside-diphosphate reductase subunit M1: RRM1 (118664723); ribonucleoside-diphosphate reductase subunit M2: RRM2 (118669285), RRM2B (118670686).
2) dUDP <=> dUTP. ATP + dUDP <=> ADP + dUTP (R02331, EC 2.7.4.6). Catalysed by nucleoside-diphosphate kinase: 118650225, NME7 (118673041), 118673548, NME4 (118652924), NME6 (118668520), NME3 (118656296), NME2 (118671317), 118671318; adenylate/nucleoside-diphosphate kinase: AK9 (118660674).
3) dUTP => dUMP. dUTP + H2O <=> dUMP + Diphosphate (R02100, EC 3.6.1.23). Catalysed by dUTP diphosphatase: DUT (118651480).
4) dUMP => dTMP. dUMP + 5,10-Methylenetetrahydrofolate <=> Dihydrofolate + dTMP (R02101, EC 2.1.1.45). Catalysed by thymidylate synthase: 118660123, TYMS (118663486).
5) dTMP => dTDP. ATP + dTMP <=> ADP + dTDP (R02094, EC 2.7.4.9). Catalysed by dTMP kinase: DTYMK (118661909).
6) dTDP <=> dTTP. ATP + dTDP <=> ADP + dTTP (R02093, EC 2.7.4.6). Catalysed by nucleoside-diphosphate kinase: 118650225, NME7, 118673548, NME4, NME6, NME3, NME2, 118671318; adenylate/nucleoside-diphosphate kinase: AK9.

[Pyrimidine ribonucleotide biosynthesis, UMP => UDP/UTP,CDP/CTP (module M00052, complete in this genome)]
1) UMP <=> UDP. ATP + UMP <=> ADP + UDP (R00158, EC 2.7.4.14). Catalysed by UMP-CMP kinase: CMPK1 (118675388); UMP-CMP kinase 2, mitochondrial: CMPK2 (118669313).
2) UDP <=> UTP. ATP + UDP <=> ADP + UTP (R00156, EC 2.7.4.6). Catalysed by nucleoside-diphosphate kinase: 118650225, NME7, 118673548, NME4, NME6, NME3, NME2, 118671318; adenylate/nucleoside-diphosphate kinase: AK9.
3) UTP => CTP. ATP + UTP + Ammonia <=> ADP + Orthophosphate + CTP (R00571, EC 6.3.4.2). Catalysed by CTP synthase: CTPS2 (118654078), CTPS1 (118676043). Alternatively: ATP + UTP + L-Glutamine + H2O <=> ADP + Orthophosphate + CTP + L-Glutamate (R00573, EC 6.3.4.2). Catalysed by CTP synthase: CTPS2, CTPS1.
4) CTP <=> CDP. ATP + CDP <=> ADP + CTP (R00570, EC 2.7.4.6). Catalysed by nucleoside-diphosphate kinase: 118650225, NME7, 118673548, NME4, NME6, NME3, NME2, 118671318; adenylate/nucleoside-diphosphate kinase: AK9.

[Deoxyribonucleotide biosynthesis, ADP/GDP/CDP/UDP => dATP/dGTP/dCTP/dUTP (module M00053, complete in this genome)]
1) ADP => dADP. dADP + Thioredoxin disulfide + H2O <=> Thioredoxin + ADP (R02017, EC 1.17.4.1). Catalysed by ribonucleoside-diphosphate reductase subunit M1: RRM1; ribonucleoside-diphosphate reductase subunit M2: RRM2, RRM2B.
2) dADP => dATP. ATP + dADP <=> ADP + dATP (R01137, EC 2.7.4.6). Catalysed by nucleoside-diphosphate kinase: 118650225, NME7, 118673548, NME4, NME6, NME3, NME2, 118671318; adenylate/nucleoside-diphosphate kinase: AK9.
3) New starting compound: GDP => dGDP. dGDP + Thioredoxin disulfide + H2O <=> GDP + Thioredoxin (R02019, EC 1.17.4.1). Catalysed by ribonucleoside-diphosphate reductase subunit M1: RRM1; ribonucleoside-diphosphate reductase subunit M2: RRM2, RRM2B.
4) dGDP => dGTP. ATP + dGDP <=> ADP + dGTP (R01857, EC 2.7.4.6). Catalysed by nucleoside-diphosphate kinase: 118650225, NME7, 118673548, NME4, NME6, NME3, NME2, 118671318; adenylate/nucleoside-diphosphate kinase: AK9.
5) New starting compound: CDP => dCDP. dCDP + Thioredoxin disulfide + H2O <=> Thioredoxin + CDP (R02024, EC 1.17.4.1). Catalysed by ribonucleoside-diphosphate reductase subunit M1: RRM1; ribonucleoside-diphosphate reductase subunit M2: RRM2, RRM2B.
6) dCDP <=> dCTP. ATP + dCDP <=> ADP + dCTP (R02326, EC 2.7.4.6). Catalysed by nucleoside-diphosphate kinase: 118650225, NME7, 118673548, NME4, NME6, NME3, NME2, 118671318; adenylate/nucleoside-diphosphate kinase: AK9.
7) New starting compound: UDP => dUDP. Reaction R02018 (RRM1, RRM2, RRM2B), as in step 1 of module M00938.
8) dUDP <=> dUTP. Reaction R02331 (118650225, NME7, 118673548, NME4, NME6, NME3, NME2, 118671318, AK9), as in step 2 of module M00938.

[De novo pyrimidine biosynthesis, glutamine (+ PRPP) => UMP (module M00051, partly present)]
1) L-Glutamine => Carbamoyl phosphate. 2 ATP + L-Glutamine + HCO3- + H2O <=> 2 ADP + Orthophosphate + L-Glutamate + Carbamoyl phosphate (R00575, EC 6.3.5.5). Catalysed by carbamoyl-phosphate synthase / aspartate carbamoyltransferase / dihydroorotase: CAD (118669180).
2) Carbamoyl phosphate => N-Carbamoyl-L-aspartate. Carbamoyl phosphate + L-Aspartate <=> Orthophosphate + N-Carbamoyl-L-aspartate (R01397, EC 2.1.3.2). Catalysed by carbamoyl-phosphate synthase / aspartate carbamoyltransferase / dihydroorotase: CAD.
3) N-Carbamoyl-L-aspartate <=> (S)-Dihydroorotate. (S)-Dihydroorotate + H2O <=> N-Carbamoyl-L-aspartate (R01993, EC 3.5.2.3). Catalysed by carbamoyl-phosphate synthase / aspartate carbamoyltransferase / dihydroorotase: CAD.
4) (S)-Dihydroorotate <=> Orotate. (S)-Dihydroorotate + Quinone <=> Orotate + Hydroquinone (R01868, EC 1.3.5.2). Catalysed by dihydroorotate dehydrogenase: DHODH (118674439).
5) Orotate + 5-Phospho-alpha-D-ribose 1-diphosphate <=> Orotidine 5'-phosphate. Orotidine 5'-phosphate + Diphosphate <=> Orotate + 5-Phospho-alpha-D-ribose 1-diphosphate (R01870, EC 2.4.2.10). Catalysed by uridine monophosphate synthetase: UMPS (118676367).
6) Orotidine 5'-phosphate => UMP. Orotidine 5'-phosphate <=> UMP + CO2 (R00965, EC 4.1.1.23). Catalysed by uridine monophosphate synthetase: UMPS.

[Further reactions]
UMP => Uridine. UMP + H2O <=> Uridine + Orthophosphate (R00963, EC 3.1.3.5). Catalysed by 5'-nucleotidase: 118669251, NT5C2 (118669783), NT5C (118671158), NT5C1A (118677005); 5'-nucleotidase: NT5E (118659977).
Uridine => UMP. ATP + Uridine <=> ADP + UMP (R00964, EC 2.7.1.48). Catalysed by uridine kinase: UCK1 (118666941), UCKL1 (118663402), UCK2 (118672781).
Uridine => UMP. UTP + Uridine <=> UDP + UMP (R00967). Catalysed by uridine kinase: UCK1, UCKL1, UCK2.
Uridine => UMP. GTP + Uridine <=> GDP + UMP (R00968, EC 2.7.1.48). Catalysed by uridine kinase: UCK1, UCKL1, UCK2.
Uridine => UMP. ITP + Uridine <=> IDP + UMP (R00970). Catalysed by uridine kinase: UCK1, UCKL1, UCK2.
Uridine <=> Uracil. Uridine + Orthophosphate <=> Uracil + alpha-D-Ribose 1-phosphate (R01876, EC 2.4.2.3). Catalysed by uridine phosphorylase: UPP1 (118665892), UPP2 (118661681).
Uridine => UMP. dGTP + Uridine <=> dGDP + UMP (R01880). Catalysed by uridine kinase: UCK1, UCKL1, UCK2.
Uridine => UMP. dTTP + Uridine <=> dTDP + UMP (R02097). Catalysed by uridine kinase: UCK1, UCKL1, UCK2.
Uridine => UMP. dCTP + Uridine <=> dCDP + UMP (R02327). Catalysed by uridine kinase: UCK1, UCKL1, UCK2.
Uridine => UMP. dUTP + Uridine <=> dUDP + UMP (R02332). Catalysed by uridine kinase: UCK1, UCKL1, UCK2.
UDP => UMP. UDP + H2O <=> UMP + Orthophosphate (R00155, EC 3.6.1.5, 3.6.1.6). Catalysed by apyrase: ENTPD3 (118668367), ENTPD1 (118669925), ENTPD8 (118655283); ectonucleoside triphosphate diphosphohydrolase 5/6: ENTPD5 (118657949), ENTPD6 (118663518); soluble calcium-activated nucleotidase 1: CANT1 (118671990); ectonucleoside triphosphate diphosphohydrolase 4: ENTPD4 (118657787).
dUMP => dUDP. ATP + dUMP <=> ADP + dUDP (R02098, EC 2.7.4.9). Catalysed by dTMP kinase: DTYMK.
dUMP => Deoxyuridine. dUMP + H2O <=> Deoxyuridine + Orthophosphate (R02102, EC 3.1.3.5, 3.1.3.89). Catalysed by 5'-nucleotidase: 118669251, NT5C2, NT5C, NT5C1A; 5'-deoxynucleotidase: HDDC2 (118660516); 5'-nucleotidase: NT5E.
Deoxyuridine => dUMP. ATP + Deoxyuridine <=> ADP + dUMP (R02099, EC 2.7.1.21). Catalysed by thymidine kinase: TK2 (118674308), TK1 (118671117).
Deoxyuridine <=> Uracil. Deoxyuridine + Orthophosphate <=> Uracil + 2-Deoxy-D-ribose 1-phosphate (R02484, EC 2.4.2.3, 2.4.2.4). Catalysed by uridine phosphorylase: UPP1, UPP2; thymidine phosphorylase: TYMP (118657380).
dTMP => Thymidine. dTMP + H2O <=> Thymidine + Orthophosphate (R01569, EC 3.1.3.5, 3.1.3.89). Catalysed by 5'-nucleotidase: 118669251, NT5C2, NT5C, NT5C1A; 5'-deoxynucleotidase: HDDC2; 5'-nucleotidase: NT5E.
Thymidine => dTMP. ATP + Thymidine <=> ADP + dTMP (R01567, EC 2.7.1.21). Catalysed by thymidine kinase: TK2, TK1.
Thymidine <=> Thymine + 2-Deoxy-D-ribose 1-phosphate. Thymidine + Orthophosphate <=> Thymine + 2-Deoxy-D-ribose 1-phosphate (R01570, EC 2.4.2.4). Catalysed by thymidine phosphorylase: TYMP.
dTDP => dTMP. dTDP + H2O <=> dTMP + Orthophosphate (R02092, EC 3.6.1.5). Catalysed by apyrase: ENTPD3, ENTPD1, ENTPD8.
dTTP => dTDP. dTTP + H2O <=> dTDP + Orthophosphate (R02095, EC 3.6.1.5). Catalysed by apyrase: ENTPD3, ENTPD1, ENTPD8.
dTTP => dTMP. dTTP + H2O <=> dTMP + Diphosphate (R11323, EC 3.6.1.9, 3.6.1.-). Catalysed by ectonucleotide pyrophosphatase/phosphodiesterase family member 1/3: ENPP3 (118660164), ENPP1 (118660198); putative bifunctional nucleoside triphosphate pyrophosphatase / methyltransferase: ASMTL (118657292).
UTP => UDP. UTP + H2O <=> UDP + Orthophosphate (R00159, EC 3.6.1.5). Catalysed by apyrase: ENTPD3, ENTPD1, ENTPD8.
UTP => UMP. UTP + H2O <=> UMP + Diphosphate (R00662, EC 3.6.1.9, 3.6.1.-). Catalysed by ectonucleotide pyrophosphatase/phosphodiesterase family member 1/3: ENPP3, ENPP1; putative bifunctional nucleoside triphosphate pyrophosphatase / methyltransferase: ASMTL.
CTP => CMP. CTP + H2O <=> CMP + Diphosphate (R00515, EC 3.6.1.9, 3.6.1.-). Catalysed by ectonucleotide pyrophosphatase/phosphodiesterase family member 1/3: ENPP3, ENPP1; putative bifunctional nucleoside triphosphate pyrophosphatase / methyltransferase: ASMTL.
Cytidine => CMP. ATP + Cytidine <=> ADP + CMP (R00513, EC 2.7.1.48). Catalysed by uridine kinase: UCK1, UCKL1, UCK2.
CMP => Cytidine. CMP + H2O <=> Cytidine + Orthophosphate (R00511, EC 3.1.3.5, 3.1.3.91). Catalysed by 5'-nucleotidase: 118669251, NT5C2, NT5C, NT5C1A; 5'-nucleotidase: NT5E; 7-methylguanosine nucleotidase: NT5C3A (118665942), NT5C3B (118671534).
Cytidine => CMP. UTP + Cytidine <=> UDP + CMP (R00516). Catalysed by uridine kinase: UCK1, UCKL1, UCK2.
CMP <=> CDP. ATP + CMP <=> ADP + CDP (R00512, EC 2.7.4.14). Catalysed by UMP-CMP kinase: CMPK1; UMP-CMP kinase 2, mitochondrial: CMPK2.
CDP => CMP. CDP + H2O <=> CMP + Orthophosphate (R00514, EC 3.6.1.5). Catalysed by apyrase: ENTPD3, ENTPD1, ENTPD8.
dCTP => dCMP. dCTP + H2O <=> dCMP + Diphosphate (R01668, EC 3.6.1.12). Catalysed by dCTP diphosphatase: DCTPP1 (118656764).
dCMP => dUMP. dCMP + H2O <=> dUMP + Ammonia (R01663, EC 3.5.4.12). Catalysed by dCMP deaminase: DCTD (118651288), 118669355.
dCMP => Deoxycytidine. dCMP + H2O <=> Deoxycytidine + Orthophosphate (R01664, EC 3.1.3.5, 3.1.3.89). Catalysed by 5'-nucleotidase: 118669251, NT5C2, NT5C, NT5C1A; 5'-deoxynucleotidase: HDDC2; 5'-nucleotidase: NT5E.
Deoxycytidine => dCMP. ATP + Deoxycytidine <=> ADP + dCMP (R01666, EC 2.7.1.74). Catalysed by deoxycitidine/deoxyadenosine/deoxyguanosine kinase: DCK (118669685).
dCMP <=> dCDP. ATP + dCMP <=> ADP + dCDP (R01665, EC 2.7.4.14). Catalysed by UMP-CMP kinase: CMPK1; UMP-CMP kinase 2, mitochondrial: CMPK2.
2'-Deoxy-5-hydroxymethylcytidine-5'-diphosphate => 2'-Deoxy-5-hydroxymethylcytidine-5'-triphosphate. 2'-Deoxy-5-hydroxymethylcytidine-5'-diphosphate + ATP <=> 2'-Deoxy-5-hydroxymethylcytidine-5'-triphosphate + ADP (R00139, EC 2.7.4.6). Catalysed by nucleoside-diphosphate kinase: 118650225, NME7, 118673548, NME4, NME6, NME3, NME2, 118671318.
Deoxycytidine => Deoxyuridine. Deoxycytidine + H2O <=> Deoxyuridine + Ammonia (R02485, EC 3.5.4.5). Catalysed by cytidine deaminase: CDA (118676193).
Cytidine => CMP. GTP + Cytidine <=> GDP + CMP (R00517, EC 2.7.1.48). Catalysed by uridine kinase: UCK1, UCKL1, UCK2.
Cytidine => CMP. dATP + Cytidine <=> dADP + CMP (R01548). Catalysed by uridine kinase: UCK1, UCKL1, UCK2.
Cytidine => Uridine. Cytidine + H2O <=> Uridine + Ammonia (R01878, EC 3.5.4.5). Catalysed by cytidine deaminase: CDA.
Cytidine => CMP. dGTP + Cytidine <=> dGDP + CMP (R02091). Catalysed by uridine kinase: UCK1, UCKL1, UCK2.
Cytidine => CMP. dCTP + Cytidine <=> dCDP + CMP (R02371). Catalysed by uridine kinase: UCK1, UCKL1, UCK2.
Cytidine => CMP. dUTP + Cytidine <=> dUDP + CMP (R02372). Catalysed by uridine kinase: UCK1, UCKL1, UCK2.
CTP => CDP. CTP + H2O <=> CDP + Orthophosphate (R00569, EC 3.6.1.5). Catalysed by apyrase: ENTPD3, ENTPD1, ENTPD8.
P1,P4-Bis(5'-uridyl) tetraphosphate => UTP. P1,P4-Bis(5'-uridyl) tetraphosphate + H2O <=> UTP + UMP (R00969, EC 3.6.1.17). Catalysed by bis(5'-nucleosidyl)-tetraphosphatase: NUDT2 (118667381), 118653338.

[Compounds on the reference map, across all species]
UDP; DNA; RNA; CMP; CTP; L-Glutamine; UTP; Urea; beta-Alanine; UMP; Uracil; CDP; 5-Phospho-alpha-D-ribose 1-diphosphate; Carbamoyl phosphate; Thymine; Thymidine; 3-Oxopropanoate; dCMP; Orotate; Uridine; (S)-Dihydroorotate; dTDP; dTMP; dUMP; Cytosine; Malonate; 5,6-Dihydrouracil; N-Carbamoyl-L-aspartate; dCTP; dTTP; dUTP; Cytidine; Deoxyuridine; 2-Deoxy-D-ribose 1-phosphate; dCDP; Barbiturate; Deoxycytidine; 3',5'-Cyclic CMP; 3-Hydroxypropanoate; Orotidine 5'-phosphate; Pseudouridine 5'-phosphate; (R)-3-Amino-2-methylpropanoate; dUDP; 3'-UMP; Carbamate; Pseudouridine; Methylmalonate; 2',3'-Cyclic CMP; 2',3'-Cyclic UMP; 5-Methylcytosine; 3-Ureidopropionate; 5-Hydroxymethyldeoxycytidylate; 5-Methylbarbiturate; 3'-CMP; P1,P4-Bis(5'-uridyl) tetraphosphate; 2'-Deoxy-5-hydroxymethylcytidine-5'-diphosphate; 2'-Deoxy-5-hydroxymethylcytidine-5'-triphosphate; 3-Oxo-3-ureidopropanoate; (Z)-3-Ureidoacrylate peracid; (Z)-3-Peroxyaminoacrylate; Aminoacrylate; Ureidoacrylate; 3-Oxo-3-ureidoisobutyrate; (R)-5,6-Dihydrothymine; (R)-3-Ureidoisobutyrate; 3',5'-Cyclic UMP

[Modules complete in this genome]
Pyrimidine degradation, uracil => beta-alanine, thymine => 3-aminoisobutanoate (M00046)
Pyrimidine ribonucleotide biosynthesis, UMP => UDP/UTP,CDP/CTP (M00052)
Deoxyribonucleotide biosynthesis, ADP/GDP/CDP/UDP => dATP/dGTP/dCTP/dUTP (M00053)
Pyrimidine deoxyribonucleotide biosynthesis, UDP => dTTP (M00938)

[Related pathways]
Pentose phosphate pathway; Arginine biosynthesis; Alanine, aspartate and glutamate metabolism; Valine, leucine and isoleucine degradation; beta-Alanine metabolism
